Organism: Biostraticola tofi. Proteins placed by automatic annotation (unreviewed entries).

Sub-pathway: ppGpp from GDP
Step 1 of 1: guanosine-3',5'-bis(diphosphate) 3'-diphosphatase (EC 3.1.7.2). Genes: EDC52_109102 (A0A4R3YMJ6)
  guanosine 3',5'-bis(diphosphate) + H2O = GDP + diphosphate + H(+) [RHEA:14253]

Sub-pathway: ppGpp from GTP
Step 2 of 2: guanosine-5'-triphosphate,3'-diphosphate diphosphatase (EC 3.6.1.40). Genes: gppA (EDC52_108131, A0A4R3YR74)
  guanosine 3'-diphosphate 5'-triphosphate + H2O = guanosine 3',5'-bis(diphosphate) + phosphate + H(+) [RHEA:13073]

Pathway: ppGpp biosynthesis (purine metabolism) in Biostraticola tofi.
